Clusters of the STRING functional association network
Organism: Shigella dysenteriae Sd197
Each line gives the genes, then the name.

acnB, aceE, aceF, lpdA, insB-11, fdrA, ylbE, ylbF, gltA, sdhC, sdhD, sdhA, sdhB, sucA, sucB, sucC, sucD, yojH, SDY_1632, fumC, fumA, SDY_1904, icdA, aspC, SDY_2486, SDY_2645, yggD, yggC, mdh, fumB, frdD, frdC, frdB, frdA -> Citrate cycle (TCA cycle), and Aminotransferase
acnB, aceE, aceF, lpdA, gltA, sdhC, sdhD, sdhA, sdhB, sucA, sucB, sucC, sucD, yojH, SDY_1632, fumC, fumA, SDY_1904, icdA, aspC, SDY_2486, SDY_2645, mdh, fumB, frdD, frdC, frdB, frdA -> Citrate cycle (TCA cycle)
sdhC, sdhD, sdhA, sdhB, yojH, SDY_1632, fumC, fumA, SDY_1904, aspC, SDY_2486, SDY_2645, mdh, fumB, frdD, frdC, frdB, frdA -> Citrate cycle (TCA cycle), and Malate metabolic process
sdhC, sdhD, sdhA, sdhB, frdD, frdC, frdB, frdA -> Succinate dehydrogenase activity, and Fumarate reductase (menaquinone)
fumC, fumA, SDY_2645, mdh, fumB -> Fumarate hydratase activity, and Malate metabolic process
acnB, gltA, sucA, sucB, sucC, sucD, icdA -> Tricarboxylic acid cycle
talB, pgm, gpmA, eda, edd, zwf, prsA, yeaD, gapA, malX, ybhE, ptsG, gnd, SDY_2270, pdxB, glk, eno, tktA, epd, pgk, fba, rpiA, rpe, glpX, tpiA, pfkA, rbsK, yibO, SDY_4132, pgi, fbp, deoC, deoA, deoB, gpmB -> Pentose phosphate pathway, and Glycolysis
talB, pgm, gpmA, eda, edd, zwf, yeaD, gapA, malX, ybhE, ptsG, gnd, SDY_2270, glk, eno, pgk, fba, glpX, tpiA, pfkA, yibO, SDY_4132, pgi, fbp, gpmB -> Glycolysis / Gluconeogenesis, and NADPH regeneration
talB, pgm, gpmA, yeaD, gapA, malX, ptsG, SDY_2270, glk, eno, pgk, fba, glpX, tpiA, pfkA, yibO, SDY_4132, pgi, fbp, gpmB -> Glycolysis / Gluconeogenesis
talB, gpmA, gapA, SDY_2270, eno, pgk, fba, glpX, tpiA, pfkA, yibO, SDY_4132, fbp, gpmB -> Glycolysis, and Sugar-phosphatase activity
gpmA, gapA, eno, pgk, fba, tpiA, yibO, gpmB -> Glycolysis
talB, SDY_2270, glpX, pfkA, SDY_4132, fbp -> Mixed, incl. Sugar-phosphatase activity, and Pentose shunt
pgm, yeaD, ptsG, glk, pgi -> Streptomycin biosynthesis, and Phosphotransferase system, maltose/glucose-specific subfamily IIC component
eda, edd, zwf, ybhE, gnd -> Glucose metabolism, and Gluconate utilization
prsA, pdxB, tktA, epd, rpiA, rpe, rbsK, deoC, deoA, deoB -> Pentose phosphate pathway, and Pyridoxine biosynthesis
prsA, tktA, rpiA, rpe, rbsK -> NADPH regeneration, and Ribokinase/fructokinase
pdhR, ndh, lldP, lldR, lldD -> This entry represents the C-terminal ligand binding domain of many members of the GntR family. This domain probably binds to a range of effector molecules that regulate the transcription of genes through the action of the N-terminal DNA-binding ..., and Lactate oxidation
yafV, pepD, ybdK, asnB, ybgI, ybgJ, ybgK, ybgL, nei, SDY_0672, SDY_0673, glmE, SDY_0675, glmS-2, ybiK, yliJ, yedO, chaC, ansA, gdhA, gadB, yneH, yddE, patD, btuE, malY, gst, pepN, sseA, pepB, gshA, metC, gsp, ansB, gshB, ygfD, ygjL, gltB, gltD, gadA, gor, ggt, glnA, asnA, pepA, aspA -> Glutathione metabolism, and Alanine, aspartate and glutamate metabolism
yafV, pepD, ybdK, asnB, ybgI, ybgJ, ybgK, ybgL, nei, ybiK, yliJ, yedO, chaC, ansA, gdhA, gadB, yneH, patD, btuE, malY, gst, pepN, sseA, pepB, gshA, metC, gsp, ansB, gshB, ygjL, gltB, gltD, gadA, gor, ggt, glnA, asnA, pepA, aspA -> Glutathione metabolism, and Alanine, aspartate and glutamate metabolism
yafV, asnB, ybgI, ybgJ, ybgK, ybgL, nei, ybiK, ansA, gdhA, gadB, yneH, patD, ansB, ygjL, gltB, gltD, gadA, glnA, asnA, aspA -> Alanine, aspartate and glutamate metabolism, and Cyclophilin-like domain superfamily
yafV, ybgI, ybgJ, ybgK, ybgL, nei, gdhA, gadB, yneH, patD, ygjL, gltB, gltD, gadA, glnA -> Alanine, aspartate and glutamate metabolism, and Cyclophilin-like domain superfamily
gdhA, gadB, yneH, gltD, gadA, glnA -> Glutamate decarboxylase, and Arginine biosynthesis
ybgI, ybgJ, ybgK, ybgL, nei -> Cyclophilin-like domain superfamily, and MutM-like, N-terminal
asnB, ybiK, ansA, ansB, asnA, aspA -> Asparagine metabolic process, and Asparaginase activity
pepD, ybdK, yliJ, yedO, chaC, btuE, malY, gst, pepN, sseA, pepB, gshA, metC, gsp, gshB, gor, ggt, pepA -> Glutathione metabolism, and Carbon-sulfur lyase activity
pepD, ybdK, pepN, pepB, gshA, gshB, pepA -> Glutathione metabolism
yliJ, chaC, btuE, gst, gsp, gor, ggt -> Glutathione metabolism
SDY_0672, SDY_0673, glmE, SDY_0675, glmS-2 -> Glutamate catabolic process, and Cytoplasmic side of membrane
accA, bioD, bioC, bioF, bioB, bioA, fabA, fabI, ydjA, bioD-2, ydfG, ycfH, tmk, yceG, fabF, fabG, fabD, fabH, ybjU, accD, dedA, truA, usg, div, fabB, yfhC, yfiC, SDY_3089, SDY_3090, SDY_3091, accB, accC, SDY_3629, bioH, birA, tdh, kbl, bisC, tag, qor -> Mixed, incl. Monocarboxylic acid biosynthetic process, and L-threonine catabolic process to glycine
accA, bioD, bioC, bioF, bioB, bioA, fabA, fabI, ydjA, bioD-2, ycfH, tmk, yceG, fabF, fabG, fabD, fabH, accD, fabB, yfhC, yfiC, accB, accC, SDY_3629, bioH, birA, bisC -> Biotin metabolism, and Fatty acid biosynthesis
accA, fabA, fabI, fabF, fabG, fabD, fabH, accD, fabB, accB, accC, SDY_3629 -> Fatty acid biosynthesis
fabF, fabG, fabD, fabH, SDY_3629 -> Fatty acid synthase activity
bioD, bioC, bioF, bioB, bioA, ydjA, bioD-2, yfhC, yfiC, bioH, birA, bisC -> Biotin biosynthesis, and Putative RNA methylase family UPF0020
bioD, bioF, bioB, bioA, bioD-2 -> Biotin biosynthesis
ydfG, ybjU, tdh, kbl, tag -> L-threonine catabolic process to glycine, and Alkylbase DNA N-glycosylase activity
nadC, pgpA, ybeN, nadA, pnuC, ybhQ, ybhP, ybhO, ybhN, pgsA, cls, pgpB, ydjB, nadE, pntA, pntB, ydeJ, ydeI, cobB, ymdC, pncB, yfhB, yfjB, nadB, ygaD, yjaD, udhA, nadR -> Nicotinate and nicotinamide metabolism, and Phosphatidylglycerol metabolic process
nadC, ybeN, nadA, pnuC, ydjB, nadE, pntA, pntB, cobB, pncB, yfjB, nadB, yjaD, udhA, nadR -> Nicotinate and nicotinamide metabolism
ybeN, nadE, cobB, yfjB, nadR -> Pyridine nucleotide metabolic process
nadC, nadA, pnuC, ydjB, pncB, nadB -> Pyridine nucleotide biosynthesis, and Quinolinate phosphoribosyl transferase, N-terminal
pgpA, ybhQ, ybhP, ybhO, ybhN, pgsA, cls, pgpB, ymdC, yfhB, ygaD -> Mixed, incl. Phosphatidylglycerol metabolic process, and CinA, C-terminal
